Phospholipid metabolism in Sphingomonas kaistensis

Class: Lipid metabolism. Proteins placed by automatic annotation (unreviewed entries).

Member: acyl phosphate:glycerol-3-phosphate acyltransferase (EC 2.3.1.275). Genes: plsY (GGQ97_001478, A0A7X5Y6G3)
  an acyl phosphate + sn-glycerol 3-phosphate = a 1-acyl-sn-glycero-3-phosphate + phosphate [RHEA:34075]
Member: phosphate acyltransferase (EC 2.3.1.274). Genes: plsX (GGQ97_000361, A0A7X6BFA1)
  a fatty acyl-[ACP] + phosphate = an acyl phosphate + holo-[ACP] [RHEA:42292]
